Pentose phosphate pathway in Campylobacter rectus RM3267

Class: Carbohydrate degradation. Proteins placed by automatic annotation (unreviewed entries).

Sub-pathway: D-glyceraldehyde 3-phosphate and beta-D-fructose 6-phosphate from D-ribose 5-phosphate and D-xylulose 5-phosphate (non-oxidative stage)
Step 2 of 3: transaldolase (EC 2.2.1.2). Genes: tal (CAMRE0001_1909, B9CYS4)
  D-sedoheptulose 7-phosphate + D-glyceraldehyde 3-phosphate = D-erythrose 4-phosphate + beta-D-fructose 6-phosphate [RHEA:17053]
